EMBL GEMs Pseudooceanicola flagellatus CGMCC 1 12644, a genome-scale metabolic model of Pseudooceanicola flagellatus CGMCC 1 12644: subsystems with one or two reactions
The model file names no subsystems; reactions are grouped by the subsystem or pathway that their identifiers have in BiGG, VMH, KEGG or MetaCyc, so a group may be only a fragment of its pathway.

1. HPA permease
   H+ [periplasm] + 3 Hydroxyphenylacetic acid [periplasm] → H+ [cytosol] + 3 Hydroxyphenylacetic acid [cytosol]
2. HPA monooxygenase, EC 1.14.14.9
   H+ + Nicotinamide adenine dinucleotide - reduced + O2 + 3 Hydroxyphenylacetic acid → H2O + Nicotinamide adenine dinucleotide + 3-4-Dihydroxyphenylacetate  (cytosol)
   Genes: (WP_084350789.1 and WP_084350793.1) or (WP_084353888.1 and WP_084353890.1)
Subsystem: Aromatic Acid Breakdown

1. 3-oxoadipyl-CoA thiolase, EC 2.3.1.174
   Coenzyme A + 3-Oxoadipyl-CoA → Acetyl-CoA + Succinyl-CoA  (cytosol)
   Genes: WP_007120599.1 or WP_084351899.1
Subsystem: Benzoate degradation

1. Acetolactate decarboxylase, EC 4.1.1.5
   (S)-2-Acetolactate + H+ → CO2 + R Acetoin  (cytosol)
Subsystem: Carbohydrate Metabolism

1. Acylphosphatase (2), EC 3.6.1.7
   Acetyl phosphate + H2O → Acetate + H+ + Phosphate  (cytosol)
   Genes: WP_084354896.1
Subsystem: Pyruvate Met

1. Adenylate kinase (d form)
   DAMP + DATP ⇌ 2 DADP  (cytosol)
   Genes: WP_084353179.1
2. Sulfate adenylyltransferase, EC 2.7.7.4
   ATP + H+ + Sulfate → Adenosine 5'-phosphosulfate + Diphosphate  (cytosol)
   Genes: WP_084351732.1
Subsystem: Nucleotides

1. Phosphoribosylaminoimidazole carboxylase  ATP dependent
   5-amino-1-(5-phospho-D-ribosyl)imidazole + ATP + CO2 + H2O → 5-amino-1-(5-phospho-D-ribosyl)imidazole-4-carboxylate + ADP + 2 H+ + Phosphate  (cytosol)
   Genes: WP_084351724.1 and WP_084352222.1
Subsystem: Purine metabolism (De novo)

1. D-alanine transaminase, EC 2.6.1.21
   2-Oxoglutarate + D-Alanine ⇌ D-Glutamate + Pyruvate  (cytosol)
   Genes: WP_084352953.1
Subsystem: Stickland Reaction

1. Allantoin transport in via proton symport
   Allantoin [extracellular space] + H+ [extracellular space] ⇌ Allantoin [cytosol] + H+ [cytosol]
   Genes: WP_084354959.1
2. Gnnuc, EC 3.2.2.8
   Guanosine + H2O → Guanine + D-Ribose  (cytosol)
   Genes: WP_084353533.1
Subsystem: Purine metabolism

1. Betaine-aldehyde dehydrogenase, EC 1.2.1.8
   Betaine aldehyde + H2O + Nicotinamide adenine dinucleotide → Glycine betaine + 2 H+ + Nicotinamide adenine dinucleotide - reduced  (cytosol)
   Genes: WP_084353714.1 or WP_084354330.1
2. Glycine-cleavage complex, EC 1.4.4.2
   Glycine + H+ + Lipoylprotein → CO2 + S Aminomethyldihydrolipoylprotein  (cytosol)
Subsystem: Glycine, serine and threonine metabolism

1. Betaine-aldehyde dehydrogenase, EC 1.2.1.8
   Betaine aldehyde + H2O + Nicotinamide adenine dinucleotide phosphate → Glycine betaine + 2 H+ + Nicotinamide adenine dinucleotide phosphate - reduced  (cytosol)
   Genes: WP_084353714.1 or WP_084354330.1
2. CHOLINE-SULFATASE-RXN, EC 3.1.6.6
   H2O + Choline sulfate → Choline + H+ + Sulfate  (cytosol)
   Genes: WP_084354328.1
Subsystem: Alternate Carbon and Nitrogen source, Amines and Polyamines Metabolism

1. Benzoylsuccinyl-CoA thiolase
   Coenzyme A + 4 H+ + O-Succinylbenzoyl-CoA ⇌ Succinyl-CoA + Benzoyl-CoA  (cytosol)
2. Succinyl:benzoate CoA transferase
   4 H+ + Succinyl-CoA + Benzoate ⇌ Succinate + Benzoyl-CoA  (cytosol)
Subsystem: Aromatic Compound degradation

1. CDAPPA HP, EC 3.6.1.26
   H2O + CDP-Diacylglycerol Hp specific → CMP + 2 H+ + Phosphatidic acid Hp specific  (cytosol)
2. DASYN HP, EC 2.7.7.41
   CTP + H+ + Phosphatidic acid Hp specific ⇌ Diphosphate + CDP-Diacylglycerol Hp specific  (cytosol)
   Genes: WP_084350002.1
Subsystem: Glycerolipid Synthesis

1. Choline dehydrogenase  FAD dependent, EC 1.1.99.1
   Choline + Flavin adenine dinucleotide oxidized → Betaine aldehyde + Flavin adenine dinucleotide reduced  (cytosol)
   Genes: WP_084349959.1
Subsystem: Other function

1. Dihydroneopterin aldolase
   Dihydroneopterin → Glycolaldehyde + 2 Amino 4 hydroxy 6 hydroxymethyl 7 8 dihydropteridine  (cytosol)
2. Dihydropteroate synthase
   4-Aminobenzoate + 2 Amino 4 hydroxy 6 hydroxymethyl 7 8 dihydropteridine → Dihydropteroate + H2O  (cytosol)
   Genes: WP_084352307.1
Subsystem: Folate biosynthesis

1. GTP cyclohydrolase II
   GTP + 3 H2O → Formate + 2 H+ + Diphosphate + 2 5 Diamino 6 hydroxy 4 5 phosphoribosylamino pyrimidine  (cytosol)
   Genes: WP_084350506.1 or WP_084353501.1
2. Diaminohydroxyphosphoribosylaminopyrimidine deaminase
   H+ + H2O + 2 5 Diamino 6 hydroxy 4 5 phosphoribosylamino pyrimidine → 5-Amino-6-(5'-phosphoribosylamino)uracil + Ammonium  (cytosol)
   Genes: WP_084354206.1
Subsystem: Riboflavin metabolism

1. Formate dehydrogenase, EC 1.2.1.2
   Formate + Nicotinamide adenine dinucleotide → CO2 + Nicotinamide adenine dinucleotide - reduced  (cytosol)
   Genes: (WP_084352158.1 and WP_084353725.1) or (WP_084353869.1 and WP_084353870.1 and WP_084353871.1 and WP_084353873.1)
Subsystem: Methane metabolism

1. Formate Dehydrogenase(Ferredoxin dependent)
   CO2 + H+ + Ferredoxin (reduced form 4:2) → Formate + Ferredoxin (oxidized form 4:2)  (cytosol)
   Genes: WP_084353725.1
Subsystem: Wood Ljungadhl Pathway

1. FMN reductase  NADPH dependent
   FMN + H+ + Nicotinamide adenine dinucleotide phosphate - reduced → Nicotinamide adenine dinucleotide phosphate + Flavin mononucleotide reduced  (cytosol)
Subsystem: Membrane bioenergetics

1. Ferredoxin---NADP+ reductase, EC 1.18.1.2
   H+ + Nicotinamide adenine dinucleotide phosphate + 2 Reduced ferredoxin ⇌ Nicotinamide adenine dinucleotide phosphate - reduced + 2 Oxidized ferredoxin  (cytosol)
Subsystem: Photosynthesis

1. GADktpp, EC 1.1.99.3
   Flavin adenine dinucleotide oxidized [cytosol] + D-Gluconate [periplasm] ⇌ Flavin adenine dinucleotide reduced [cytosol] + 2-Dehydro-D-gluconate [periplasm]
   Genes: WP_084352740.1 and WP_084353644.1
Subsystem: Glycolysis

1. D-galactarte transport via proton symport, reversible
   D-Galactarate [extracellular space] + H+ [extracellular space] ⇌ D-Galactarate [cytosol] + H+ [cytosol]
2. D-glucarate transport via proton symport, reversible
   D-Glucarate [extracellular space] + H+ [extracellular space] ⇌ D-Glucarate [cytosol] + H+ [cytosol]
Subsystem: Putative Transporters

1. Glycine cleavage complex, EC 2.1.2.10
   5,6,7,8-Tetrahydrofolate + S Aminomethyldihydrolipoylprotein → 5,10-Methylenetetrahydrofolate + Ammonium + Dihydrolipolprotein  (cytosol)
   Genes: WP_084351919.1 or WP_084354881.1
Subsystem: One carbon pool by folate

1. GGLUCT2
   5 L Glutamyl L alanine → L-Alanine + 5-Oxoproline  (cytosol)
Subsystem: Membrane Metabolism

1. Beta-glucuronidase (tryptophanyl)
   H2O + Tryptophanyl-beta-D-glucuronide → D-Glucuronate + H+ + L-Tryptophan  (cytosol)
2. Glucuronosyltransferase (tryptophanyl)
   L-Tryptophan + UDP-D-glucuronate ⇌ UDP + Tryptophanyl-beta-D-glucuronide  (cytosol)
Subsystem: Galactose metabolism

1. Glycolate dehydrogenase (NAD), EC 1.1.1.79
   Glyoxylate + H+ + Nicotinamide adenine dinucleotide - reduced → Glycolate + Nicotinamide adenine dinucleotide  (cytosol)
   Genes: WP_084350410.1 or WP_084353190.1
2. Glycolate dehydrogenase (NADP), EC 1.1.1.79
   Glyoxylate + H+ + Nicotinamide adenine dinucleotide phosphate - reduced → Glycolate + Nicotinamide adenine dinucleotide phosphate  (cytosol)
   Genes: WP_084350410.1
Subsystem: Glyoxylate Metabolism

1. Glutathione peridoxase, EC 1.11.1.9
   2 Reduced glutathione + Hydrogen peroxide → Oxidized glutathione + 2 H2O  (cytosol)
   Genes: WP_084353332.1
2. 5-Oxoproline amidohydrolase (ATP-hydrolysing) (ir), EC 3.5.2.9
   ATP + 2 H2O + 5-Oxoproline → ADP + L-Glutamate + H+ + Phosphate  (cytosol)
   Genes: WP_084350702.1 or WP_084354960.1
Subsystem: Glutathione metabolism

1. B-ketoacyl synthetase (palmitate, n-C16:0), EC 2.3.1.85
   Acetyl-CoA + 20 H+ + 7 Malonyl-CoA + 14 Nicotinamide adenine dinucleotide phosphate - reduced → 7 CO2 + 8 Coenzyme A + 6 H2O + Hexadecanoate (n-C16:0) + 14 Nicotinamide adenine dinucleotide phosphate  (cytosol)
   Genes: WP_084349850.1 and WP_084354397.1
Subsystem: Fatty acid elongation

1. Potassium transport out via proton antiport
   Potassium [cytosol] + H+ [extracellular space] → H+ [cytosol] + Potassium [extracellular space]
   Genes: WP_084353264.1 or WP_084353265.1 or WP_084353267.1 or WP_084353287.1 or WP_084353288.1
Subsystem: Channel-type facilitator

1. Alpha glucosidase, EC 3.2.1.20
   H2O + Maltose → 2 D-Glucose  (cytosol)
   Genes: WP_084353262.1
Subsystem: Starch and sucrose metabolism

1. Myo Inositol 1 phosphate synthase, EC 5.5.1.4
   D-Glucose 6-phosphate → 1D-myo-Inositol 1-phosphate  (cytosol)
Subsystem: Inositol phosphate metabolism

1. Methylmalonate-semialdehyde dehydrogenase (propanol), EC 1.2.1.87
   Coenzyme A + Nicotinamide adenine dinucleotide + Propanal ⇌ H+ + Nicotinamide adenine dinucleotide - reduced + Propanoyl-CoA  (cytosol)
   Genes: WP_084350317.1
Subsystem: 1 2 Propanediol Catabolism

1. Methylmalonate-semialdehyde dehydrogenase (malonic semialdehyde), EC 1.2.1.27
   Coenzyme A + Malonate semialdehyde + Nicotinamide adenine dinucleotide → Acetyl-CoA + CO2 + Nicotinamide adenine dinucleotide - reduced  (cytosol)
   Genes: WP_084350317.1
Subsystem: Inositol Metabolism

1. NADH dehydrogenase
   3 H+ [cytosol] + Nicotinamide adenine dinucleotide - reduced [cytosol] + Ubiquinone [cytosol] → Nicotinamide adenine dinucleotide [cytosol] + 2 H+ [extracellular space] + Ubiquinol [cytosol]
   Genes: WP_084353724.1
2. Succinate dehydrogenase cytochrome b
   Flavin adenine dinucleotide reduced + Ubiquinone → Flavin adenine dinucleotide oxidized + Ubiquinol  (cytosol)
   Genes: WP_084353743.1
Subsystem: Energy Metabolism

1. Ammomnium proton dissociation
   H+ + Ammonia ⇌ Ammonium  (cytosol)
   Genes: none (spontaneous)
Subsystem: Other

1. Nucleoside-triphosphatase (ATP), EC 3.6.4.9
   ATP + H2O → ADP + H+ + Phosphate  (cytosol)
   Genes: WP_084352886.1 or WP_084353000.1
2. ATP maintenance requirement, EC 3.6.1.15, 3.6.1.3, 3.6.1.5
   ATP + H2O → ADP + H+ + Phosphate  (cytosol)
   Genes: none (spontaneous)
Subsystem: Biomass and maintenance functions

1. Pyruvate dehydrogenase (lipoamide), EC 1.2.4.1
   H+ + Pyruvate + Lipoamide → CO2 + S-Acetyldihydrolipoamide  (cytosol)
   Genes: WP_084351292.1 or WP_084353449.1
2. Pyruvate dehydrogenase (dihydrolipoamide) reversible, EC 2.3.1.12
   Coenzyme A + S-Acetyldihydrolipoamide ⇌ Acetyl-CoA + Dihydrolipoamide  (cytosol)
   Genes: WP_084351294.1
Subsystem: Gluconeogenesis

1. L-Phenylalanine carboxy-lyase, EC 4.1.1.53
   H+ + L-Phenylalanine → CO2 + Phenethylamine  (cytosol)
   Genes: WP_084351954.1
2. Phenethylamine oxidase, EC 1.4.3.6
   H2O + O2 + Phenethylamine → Hydrogen peroxide + Ammonium + Phenylacetaldehyde  (cytosol)
Subsystem: Phenylalanine metabolism

1. Polyphosphate kinase
   ATP + Diphosphate → ADP + Inorganic triphosphate  (cytosol)
   Genes: WP_084350169.1 or WP_084352553.1
2. Polyphosphate kinase
   ATP + Phosphate → ADP + Diphosphate  (cytosol)
   Genes: WP_084350169.1
Subsystem: Respiration

1. Pyridoxine oxidase, EC 1.4.3.5
   O2 + Pyridoxine → Hydrogen peroxide + Pyridoxal  (cytosol)
   Genes: WP_084353464.1
Subsystem: Vitamin B6 metabolism

1. Pyridoxal oxidase, EC 1.4.3.5
   2 Hydrogen peroxide + Pyridoxamine → 2 H2O + Ammonium + 0.5 O2 + Pyridoxal  (cytosol)
   Genes: WP_084353464.1
Subsystem: Pyridoxine Metabolism

1. D sorbitol transport in via proton symport
   H+ [extracellular space] + D-Sorbitol [extracellular space] → H+ [cytosol] + D-Sorbitol [cytosol]
Subsystem: Secondary transporters

1. SHCHF2
   Fe2+ + Sirohydrochlorin 2 → 2 H+ + Siroheme  (cytosol)
   Genes: WP_084351693.1
Subsystem: Cofactor Metabolism

1. Serine-pyruvate aminotransferase, EC 2.6.1.51
   Pyruvate + L-Serine ⇌ L-Alanine + Hydroxypyruvate  (cytosol)
   Genes: WP_084352300.1 or WP_084352790.1
Subsystem: Alanine, aspartate and glutamate metabolism

1. Succinyl-coA reductase (NADPH), EC 1.2.1.76
   H+ + Nicotinamide adenine dinucleotide phosphate - reduced + Succinyl-CoA ⇌ Coenzyme A + Nicotinamide adenine dinucleotide phosphate + Succinic semialdehyde  (cytosol)
   Genes: WP_084352852.1
Subsystem: Oxidoreduction of electron transfer metabolites

1. Succinate transport via ABC system
   ATP [cytosol] + H2O [cytosol] + Succinate [extracellular space] → ADP [cytosol] + H+ [cytosol] + Phosphate [cytosol] + Succinate [cytosol]
   Genes: WP_084353756.1
Subsystem: SUCC transport

1. Hydrogen peroxide reductase (thioredoxin), EC 1.11.1.16
   Hydrogen peroxide + Reduced thioredoxin → 2 H2O + Oxidized thioredoxin  (cytosol)
   Genes: (WP_084350503.1 and WP_084353454.1) or (WP_084350923.1 and WP_084353454.1)
Subsystem: Cofactor and Prosthetic Group Metabolism

1. L-threonine transport via ABC system
   ATP [cytosol] + H2O [cytosol] + L-Threonine [extracellular space] → ADP [cytosol] + H+ [cytosol] + Phosphate [cytosol] + L-Threonine [cytosol]
   Genes: WP_084350012.1 and WP_084351691.1 and WP_084353065.1 and WP_084354862.1 and WP_084355095.1
Subsystem: ATP-driven transport

1. Thiaminase, EC 3.5.99.2
   H2O + Thiamin → 4-Amino-5-hydroxymethyl-2-methylpyrimidine + 4-Methyl-5-(2-hydroxyethyl)-thiazole + H+  (cytosol)
   Genes: WP_084350787.1
Subsystem: Thiamine metabolism

1. Tryptophan transaminase, EC 2.6.1.27
   2-Oxoglutarate + L-Tryptophan ⇌ L-Glutamate + Indolepyruvate  (cytosol)
   Genes: WP_084349779.1 or WP_084350711.1 or WP_084351586.1 or WP_084353063.1 or WP_084353210.1 or WP_084353468.1
Subsystem: Tryptophan metabolism